# Starch and sucrose metabolism - Snodgrassella communis
KEGG pathway scom00500
Organism: Snodgrassella communis (Prokaryotes > Bacteria > Betaproteobacteria > Snodgrassella)
Genes are placed on KEGG's reference pathway by orthology. The organism may not use every step.
Only part of this genome's gene assignments is listed here.
Class: Metabolism > Carbohydrate metabolism

## Reactions
  D-Glucose 1-phosphate => UDP-glucose. UTP + D-Glucose 1-phosphate <=> Diphosphate + UDP-glucose (R00289, EC 2.7.7.9). Catalysed by UTP--glucose-1-phosphate uridylyltransferase: galU (PYG29_00065), galU (PYG29_03485).
  D-Glucose 1-phosphate <=> D-Glucose 6-phosphate (R08639, EC 5.4.2.2). Catalysed by phosphomannomutase / phosphoglucomutase: PYG29_07125.
  D-Glucose 6-phosphate <=> D-Fructose 6-phosphate (R00771, EC 5.3.1.9). Catalysed by glucose-6-phosphate isomerase: pgi (PYG29_02180).
